One subsystem of AGORA2 Shuttleworthia satelles DSM 14600, a genome-scale metabolic model of Shuttleworthia satelles DSM 14600, version 2.01: 450 reactions and 55 genes (part 2 of 3).

reaction | equation | compartment | EC | gene rule | PMID
beta-glucuronidase reaction product export Diclofenac | Diclofenac [cytosol] → Diclofenac [extracellular space] | several | - | - | -
Glucuronate transport in via proton symport Di-N-Desethylamiodarone Glucuronide Conjugate (DDEA_Glc) | Di-N-Desethylamiodarone Glucuronide Conjugate (DDEA_Glc) [extracellular space] + H+ [extracellular space] → Di-N-Desethylamiodarone Glucuronide Conjugate (DDEA_Glc) [cytosol] + H+ [cytosol] | several | - | - | -
beta-glucuronidase reaction product export Di-N-Desethylamiodarone (DDEA) | Di-N-Desethylamiodarone (DDEA) [cytosol] → Di-N-Desethylamiodarone (DDEA) [extracellular space] | several | - | - | -
Glucuronate transport in via proton symport Desmethylastemozole Glucuronide | Desmethylastemozole Glucuronide [extracellular space] + H+ [extracellular space] → Desmethylastemozole Glucuronide [cytosol] + H+ [cytosol] | several | - | - | -
beta-glucuronidase reaction product export Desmethylastemizole | Desmethylastemizole [cytosol] → Desmethylastemizole [extracellular space] | several | - | - | -
Dextrin uptake via ABC transporter | ATP [cytosol] + Dextrin [extracellular space] + H2O [cytosol] → ADP [cytosol] + Dextrin [cytosol] + H+ [cytosol] + phosphate [cytosol] | several | - | - | -
Gemcitabine (2,2-difluorodeoxycytidine) Purine nucleoside ABC transporter | ATP [cytosol] + Gemcitabine [extracellular space] + H2O [cytosol] → ADP [cytosol] + Gemcitabine [cytosol] + H+ [cytosol] + phosphate [cytosol] | several | - | - | -
2,2-Difluorodeoxyuridine export | 2,2-Difluorodeoxyuridine [cytosol] → 2,2-Difluorodeoxyuridine [extracellular space] | several | - | - | -
Glucuronate transport in via proton symport Digoxin 16-Glucuronide | Digoxin 16-Glucuronide [extracellular space] + H+ [extracellular space] → Digoxin 16-Glucuronide [cytosol] + H+ [cytosol] | several | - | - | -
beta-glucuronidase reaction product export Digoxin | Digoxin [cytosol] → Digoxin [extracellular space] | several | - | - | -
Glucuronate transport in via proton symport Deleobuvir Glucuronide | Deleobuvir Glucuronide [extracellular space] + H+ [extracellular space] → Deleobuvir Glucuronide [cytosol] + H+ [cytosol] | several | - | - | -
beta-glucuronidase reaction product export Deleobuvir | Deleobuvir [cytosol] → Deleobuvir [extracellular space] | several | - | - | -
beta-glucuronidase reaction product export 5-O-Desmethyl Donepezil | 5-O-Desmethyl Donepezil [cytosol] → 5-O-Desmethyl Donepezil [extracellular space] | several | - | - | -
beta-glucuronidase reaction product export 6-O-Desmethyldonepezil | 6-O-Desmethyldonepezil [cytosol] → 6-O-Desmethyldonepezil [extracellular space] | several | - | - | -
Glucuronate transport in via proton symport Donepezil Metabolite M11 | Donepezil Metabolite M11 [extracellular space] + H+ [extracellular space] → Donepezil Metabolite M11 [cytosol] + H+ [cytosol] | several | - | - | -
Glucuronate transport in via proton symport Donepezil Metabolite M12 | Donepezil Metabolite M12 [extracellular space] + H+ [extracellular space] → Donepezil Metabolite M12 [cytosol] + H+ [cytosol] | several | - | - | -
Glucuronate transport in via proton symport Donepezil Metabolite M13 | Donepezil Metabolite M13 [extracellular space] + H+ [extracellular space] → Donepezil Metabolite M13 [cytosol] + H+ [cytosol] | several | - | - | -
Glucuronate transport in via proton symport Donepezil Metabolite M14 | Donepezil Metabolite M14 [extracellular space] + H+ [extracellular space] → Donepezil Metabolite M14 [cytosol] + H+ [cytosol] | several | - | - | -
beta-glucuronidase reaction product export Donepezil Metabolite M9 | Donepezil Metabolite M9 [cytosol] → Donepezil Metabolite M9 [extracellular space] | several | - | - | -
Glucuronate transport in via proton symport Etravarine Dihydroxylated Glucuronide | Etravarine Dihydroxylated Glucuronide [extracellular space] + H+ [extracellular space] → Etravarine Dihydroxylated Glucuronide [cytosol] + H+ [cytosol] | several | - | - | -
beta-glucuronidase reaction product export Etravarine Dihydroxylated (M4  M5  M6) | Etravarine Dihydroxylated (M4, M5, M6) [cytosol] → Etravarine Dihydroxylated (M4, M5, M6) [extracellular space] | several | - | - | -
Glucuronate transport in via proton symport Dihydroxyvoriconazole Glucuronide | Dihydroxyvoriconazole Glucuronide [extracellular space] + H+ [extracellular space] → Dihydroxyvoriconazole Glucuronide [cytosol] + H+ [cytosol] | several | - | - | -
beta-glucuronidase reaction product export Dihydroxyvoriconazole | Dihydroxyvoriconazole [cytosol] → Dihydroxyvoriconazole [extracellular space] | several | - | - | -
Deoxyribose transport via ABC system | ATP [cytosol] + 2-deoxy-D-ribose [extracellular space] + H2O [cytosol] → ADP [cytosol] + 2-deoxy-D-ribose [cytosol] + H+ [cytosol] + phosphate [cytosol] | several | - | GCWU000342_RS09135 and unknown genes and GCWU000342_RS09130 | -
Glucuronate transport in via proton symport Dextrorphan O-Glucuronide | Dextrorphan O-Glucuronide [extracellular space] + H+ [extracellular space] → Dextrorphan O-Glucuronide [cytosol] + H+ [cytosol] | several | - | - | -
beta-glucuronidase reaction product export Dextrorphan | Dextrorphan [cytosol] → Dextrorphan [extracellular space] | several | - | - | -
D-Lactate Transport via Proton Symport | H+ [extracellular space] + D-lactate [extracellular space] ⇌ H+ [cytosol] + D-lactate [cytosol] | several | - | - | -
Glucuronate transport in via proton symport Efavirenz Glucuronide | Efavirenz Glucuronide [extracellular space] + H+ [extracellular space] → Efavirenz Glucuronide [cytosol] + H+ [cytosol] | several | - | - | -
beta-glucuronidase reaction product export Efavirenz | Efavirenz [cytosol] → Efavirenz [extracellular space] | several | - | - | -
Glucuronate transport in via proton symport Eltrombopag Glucuronide (M2) | Eltrombopag Glucuronide (M2) [extracellular space] + H+ [extracellular space] → Eltrombopag Glucuronide (M2) [cytosol] + H+ [cytosol] | several | - | - | -
Glucuronate transport in via proton symport Eltrombopag M3 (Glucuronide Conjugate) | Eltrombopag M3 (Glucuronide Conjugate) [extracellular space] + H+ [extracellular space] → Eltrombopag M3 (Glucuronide Conjugate) [cytosol] + H+ [cytosol] | several | - | - | -
Glucuronate transport in via proton symport Eltrombopag M4 (Glucuronide Conjugate) | Eltrombopag M4 (Glucuronide Conjugate) [extracellular space] + H+ [extracellular space] → Eltrombopag M4 (Glucuronide Conjugate) [cytosol] + H+ [cytosol] | several | - | - | -
beta-glucuronidase reaction product export Eltrombopag | Eltrombopag [cytosol] → Eltrombopag [extracellular space] | several | - | - | -
beta-glucuronidase reaction product export estradiol | Estradiol c [cytosol] → Estradiol c [extracellular space] | several | - | - | -
beta-glucuronidase reaction product export estriol | Estriol c [cytosol] → Estriol c [extracellular space] | several | - | - | -
beta-glucuronidase reaction product export estrone | Estrone cytosol [cytosol] → Estrone cytosol [extracellular space] | several | - | - | -
Glucuronate transport in via proton symport Ezetimibe Glucuronide | Ezetimibe Glucuronide [extracellular space] + H+ [extracellular space] → Ezetimibe Glucuronide [cytosol] + H+ [cytosol] | several | - | - | -
beta-glucuronidase reaction product export Ezetimibe | Ezetimibe [cytosol] → Ezetimibe [extracellular space] | several | - | - | -
iron (II) transport via ABC system | ATP [cytosol] + Fe2+ [extracellular space] + H2O [cytosol] → ADP [cytosol] + Fe2+ [cytosol] + H+ [cytosol] + phosphate [cytosol] | several | - | GCWU000342_RS07090 | -
iron (III) transport via ABC system | ATP [cytosol] + Fe3+ [extracellular space] + H2O [cytosol] → ADP [cytosol] + Fe3+ [cytosol] + H+ [cytosol] + phosphate [cytosol] | several | 3.6.3.30 | - | -
iron (III) dicitrate transport via ABC system | ATP [cytosol] + 2 Citrate [extracellular space] + Fe3+ [extracellular space] + H2O [cytosol] → ADP [cytosol] + 2 Citrate [cytosol] + Fe3+ [cytosol] + H+ [cytosol] + phosphate [cytosol] | several | - | GCWU000342_RS00325 | -
Folate Transport via Proton Symport | Folate [extracellular space] + H+ [extracellular space] ⇌ Folate [cytosol] + H+ [cytosol] | several | - | - | -
formate transport via diffusion | Formate [extracellular space] ⇌ Formate [cytosol] | several | - | - | -
D-fructose transport via PEP:Pyr PTS | D-Fructose [extracellular space] + Phosphoenolpyruvate [cytosol] → D-Fructose 1-phosphate [cytosol] + Pyruvate [cytosol] | several | - | unknown gene and GCWU000342_RS09600 and GCWU000342_RS09605 and GCWU000342_RS09600 and GCWU000342_RS09600 | -
fumarate reversible transport via symport | Fumarate [extracellular space] + H+ [extracellular space] ⇌ Fumarate [cytosol] + H+ [cytosol] | several | - | GCWU000342_RS02750 or GCWU000342_RS09075 | -
Glucuronate transport in via proton symport fluvstatin-glucuronide | fluvstatin-glucuronide [extracellular space] + H+ [extracellular space] → fluvstatin-glucuronide [cytosol] + H+ [cytosol] | several | - | - | -
Glucuronate transport in via proton symport des-isopropyl-dihydro-fluvastatin-tetranor-glucuronide | des-isopropyl-dihydro-fluvastatin-tetranor-glucuronide [extracellular space] + H+ [extracellular space] → des-isopropyl-dihydro-fluvastatin-tetranor-glucuronide [cytosol] + H+ [cytosol] | several | - | - | -
beta-glucuronidase reaction product export des-isopropyl-dihydro-fluvastatin-tetranor | des-isopropyl-dihydro-fluvastatin-tetranor [cytosol] → des-isopropyl-dihydro-fluvastatin-tetranor [extracellular space] | several | - | - | -
beta-glucuronidase reaction product export fluvastatin | fluvastatin [cytosol] → fluvastatin [extracellular space] | several | - | - | -
Galactitol transport via PEP:Pyr PTS | galactitol [extracellular space] + Phosphoenolpyruvate [cytosol] → Galactitol 1-phosphate [cytosol] + Pyruvate [cytosol] | several | - | unknown genes and GCWU000342_RS09605 and unknown genes | -
Galactose Transport (Uniport) | D-Galactose [extracellular space] ⇌ D-Galactose [cytosol] | several | - | - | -
D-glucosamine transport via PEP:Pyr PTS | D-Glucosamine [extracellular space] + Phosphoenolpyruvate [cytosol] → D-Glucosamine 6-phosphate [cytosol] + Pyruvate [cytosol] | several | - | unknown gene and GCWU000342_RS09605 | -
Glucuronate transport in via proton symport glucuronide-conjugate of 3-methoxy-acetaminophen | glucuronide-conjugate of 3-methoxy-acetaminophen [extracellular space] + H+ [extracellular space] → glucuronide-conjugate of 3-methoxy-acetaminophen [cytosol] + H+ [cytosol] | several | - | - | -
glucuronate transport in via proton symport | D-glucuronate [extracellular space] + H+ [extracellular space] ⇌ D-glucuronate [cytosol] + H+ [cytosol] | several | - | - | -
D-glucose transport via ABC system | ATP [cytosol] + D-glucose [extracellular space] + H2O [cytosol] → ADP [cytosol] + D-glucose [cytosol] + H+ [cytosol] + phosphate [cytosol] | several | 3.6.3.17 | (GCWU000342_RS08770 and unknown gene and GCWU000342_RS00385) or GCWU000342_RS06470 | -
D-glucose transport via PEP:Pyr PTS | D-glucose [extracellular space] + Phosphoenolpyruvate [cytosol] → D-Glucose 6-phosphate [cytosol] + Pyruvate [cytosol] | several | - | GCWU000342_RS09605 and unknown genes | -
L-glutamine transport via ABC system | ATP [cytosol] + L-glutamine [extracellular space] + H2O [cytosol] → ADP [cytosol] + L-glutamine [cytosol] + H+ [cytosol] + phosphate [cytosol] | several | 3.6.3.21 | GCWU000342_RS08870 and unknown genes | -
Glucuronate transport in via proton symport Galantamine Glucuronide | Galantamine Glucuronide [extracellular space] + H+ [extracellular space] → Galantamine Glucuronide [cytosol] + H+ [cytosol] | several | - | - | -
beta-glucuronidase reaction product export Galantamine | Galantamine [cytosol] → Galantamine [extracellular space] | several | - | - | -
L-glutamate transport via ABC system | ATP [cytosol] + L-glutamate [extracellular space] + H2O [cytosol] → ADP [cytosol] + L-glutamate [cytosol] + H+ [cytosol] + phosphate [cytosol] | several | 3.6.3.21 | GCWU000342_RS07020 | -
L-glutamate transport via proton symport, reversible | L-glutamate [extracellular space] + H+ [extracellular space] ⇌ L-glutamate [cytosol] + H+ [cytosol] | several | - | GCWU000342_RS03030 or GCWU000342_RS02765 | -
Glycyl-L-asparagine transport via ABC system | ATP [cytosol] + Glycyl-L-asparagine [extracellular space] + H2O [cytosol] → ADP [cytosol] + Glycyl-L-asparagine [cytosol] + H+ [cytosol] + phosphate [cytosol] | several | - | GCWU000342_RS03250 | -
Glycyl-L-aspartate transport via ABC system | ATP [cytosol] + Glycyl-L-aspartate [extracellular space] + H2O [cytosol] → ADP [cytosol] + Glycyl-L-aspartate [cytosol] + H+ [cytosol] + phosphate [cytosol] | several | - | GCWU000342_RS03250 | -
Glycine betaine transport via ABC system | ATP [cytosol] + glycine betaine [extracellular space] + H2O [cytosol] → ADP [cytosol] + glycine betaine [cytosol] + H+ [cytosol] + phosphate [cytosol] | several | - | GCWU000342_RS04035 or (GCWU000342_RS04050 or GCWU000342_RS04045) | -
Gly-Cys ABC transporter | ATP [cytosol] + Gly-Cys [extracellular space] + H2O [cytosol] → ADP [cytosol] + Gly-Cys [cytosol] + H+ [cytosol] + phosphate [cytosol] | several | - | GCWU000342_RS03250 | -
Glycyl-L-glutamine transport via ABC system | ATP [cytosol] + Glycyl-L-glutamine [extracellular space] + H2O [cytosol] → ADP [cytosol] + Glycyl-L-glutamine [cytosol] + H+ [cytosol] + phosphate [cytosol] | several | - | GCWU000342_RS03250 | -
Glycyl-L-glutamate transport via ABC system | ATP [cytosol] + Glycyl-L-glutamate [extracellular space] + H2O [cytosol] → ADP [cytosol] + Glycyl-L-glutamate [cytosol] + H+ [cytosol] + phosphate [cytosol] | several | - | GCWU000342_RS03250 | -
Transport of Glycylleucine by the Apical Pept1 Amino Acid Transporters | Glycylleucine [extracellular space] + H+ [extracellular space] → Glycylleucine [cytosol] + H+ [cytosol] | several | - | GCWU000342_RS03250 | -
Glycyl-L-methionine transport via ABC system | ATP [cytosol] + Glycyl-L-methionine [extracellular space] + H2O [cytosol] → ADP [cytosol] + Glycyl-L-methionine [cytosol] + H+ [cytosol] + phosphate [cytosol] | several | - | GCWU000342_RS03250 | -
Glycyl-L-phenylalanine transport via ABC system | ATP [cytosol] + Glycylphenylalanine [extracellular space] + H2O [cytosol] → ADP [cytosol] + Glycylphenylalanine [cytosol] + H+ [cytosol] + phosphate [cytosol] | several | - | GCWU000342_RS03250 | -
Glycyl-L-proline transport via ABC system | ATP [cytosol] + Glycylproline [extracellular space] + H2O [cytosol] → ADP [cytosol] + Glycylproline [cytosol] + H+ [cytosol] + phosphate [cytosol] | several | - | GCWU000342_RS03250 | -
Glycyl-L-tyrosine transport via ABC system | ATP [cytosol] + Glycyl-L-tyrosine [extracellular space] + H2O [cytosol] → ADP [cytosol] + Glycyl-L-tyrosine [cytosol] + H+ [cytosol] + phosphate [cytosol] | several | - | GCWU000342_RS03250 | -
Glucuronate transport in via proton symport Gemfibrozil 1-O-Beta-Glucuronide | Gemfibrozil 1-O-Beta-Glucuronide [extracellular space] + H+ [extracellular space] → Gemfibrozil 1-O-Beta-Glucuronide [cytosol] + H+ [cytosol] | several | - | - | -
Glucuronate transport in via proton symport M3 Glucuronide | M3 Glucuronide [extracellular space] + H+ [extracellular space] → M3 Glucuronide [cytosol] + H+ [cytosol] | several | - | - | -
beta-glucuronidase reaction product export Gemfibrozil M3 (Benzoic Acid Metabolite) | Gemfibrozil M3 (Benzoic Acid Metabolite) [cytosol] → Gemfibrozil M3 (Benzoic Acid Metabolite) [extracellular space] | several | - | - | -
Glucuronate transport in via proton symport M2 Glucuronide | M2 Glucuronide [extracellular space] + H+ [extracellular space] → M2 Glucuronide [cytosol] + H+ [cytosol] | several | - | - | -
beta-glucuronidase reaction product export Gemfibrozil M2 (Benzyl Alcohol Metabolite) | Gemfibrozil M2 (Benzyl Alcohol Metabolite) [cytosol] → Gemfibrozil M2 (Benzyl Alcohol Metabolite) [extracellular space] | several | - | - | -
Glucuronate transport in via proton symport M1 Glucuronide | M1 Glucuronide [extracellular space] + H+ [extracellular space] → M1 Glucuronide [cytosol] + H+ [cytosol] | several | - | - | -
beta-glucuronidase reaction product export Gemfibrozil M1 (4-Ring Hydroxylated Metabolite) | Gemfibrozil M1 (4-Ring Hydroxylated Metabolite) [cytosol] → Gemfibrozil M1 (4-Ring Hydroxylated Metabolite) [extracellular space] | several | - | - | -
beta-glucuronidase reaction product export Gemfibrozil | Gemfibrozil [cytosol] → Gemfibrozil [extracellular space] | several | - | - | -
Glucuronate transport in via proton symport glucuronide-thiomethyl-acetaminophen conjugate | glucuronide-thiomethyl-acetaminophen conjugate [extracellular space] + H+ [extracellular space] → glucuronide-thiomethyl-acetaminophen conjugate [cytosol] + H+ [cytosol] | several | - | - | -
H2O Transport via Diffusion | H2O [extracellular space] ⇌ H2O [cytosol] | several | - | - | -
Heme transport via ABC system | ATP [cytosol] + H2O [cytosol] + Protoheme [extracellular space] → ADP [cytosol] + H+ [cytosol] + Protoheme [cytosol] + phosphate [cytosol] | several | 3.6.3.41 | - | -
Mercury (Hg+2) ABC transporter | ATP [cytosol] + H2O [cytosol] + Hg2+ [cytosol] → ADP [cytosol] + H+ [cytosol] + Hg2+ [extracellular space] + phosphate [cytosol] | several | - | GCWU000342_RS09715 or GCWU000342_RS04115 or GCWU000342_RS02490 or GCWU000342_RS02395 | -
L-histidine reversible transport via proton symport | H+ [extracellular space] + L-histidine [extracellular space] ⇌ H+ [cytosol] + L-histidine [cytosol] | several | - | - | -
Glucuronate transport in via proton symport Hesperetin 3 7-Diglucuronide | H+ [extracellular space] + Hesperetin 3,7-Diglucuronide [extracellular space] → H+ [cytosol] + Hesperetin 3,7-Diglucuronide [cytosol] | several | - | - | -
Glucuronate transport in via proton symport Hesperetin 3-O-Glucuronide 7-Sulfate | H+ [extracellular space] + Hesperetin 3-O-Glucuronide 7-Sulfate [extracellular space] → H+ [cytosol] + Hesperetin 3-O-Glucuronide 7-Sulfate [cytosol] | several | - | - | -
beta-glucuronidase reaction product export Hesperetin 3-O-Sulfate | Hesperetin 3-O-Sulfate [cytosol] → Hesperetin 3-O-Sulfate [extracellular space] | several | - | - | -
Glucuronate transport in via proton symport Hesperetin 7-O-Glucuronide 3-Sulfate | H+ [extracellular space] + Hesperetin 7-O-Glucuronide 3-Sulfate [extracellular space] → H+ [cytosol] + Hesperetin 7-O-Glucuronide 3-Sulfate [cytosol] | several | - | - | -
beta-glucuronidase reaction product export Hesperetin 7-O-Sulfate | Hesperetin 7-O-Sulfate [cytosol] → Hesperetin 7-O-Sulfate [extracellular space] | several | - | - | -
beta-glucuronidase reaction product export Hesperetin | Hesperetin [cytosol] → Hesperetin [extracellular space] | several | - | - | -
Hypoxanthine Transport | Hypoxanthine [extracellular space] ⇌ Hypoxanthine [cytosol] | several | - | GCWU000342_RS00090 | -
Glucuronate transport in via proton symport ibuprofen acyl glucuronide | H+ [extracellular space] + ibuprofen acyl glucuronide [extracellular space] → H+ [cytosol] + ibuprofen acyl glucuronide [cytosol] | several | - | - | -
beta-glucuronidase reaction product export ibuprofen-S | ibuprofen-S [cytosol] → ibuprofen-S [extracellular space] | several | - | - | -
Glucuronate transport in via proton symport Indomethacin Glucuronide | H+ [extracellular space] + Indomethacin Glucuronide [extracellular space] → H+ [cytosol] + Indomethacin Glucuronide [cytosol] | several | - | - | -
beta-glucuronidase reaction product export Indomethacin | Indomethacin [cytosol] → Indomethacin [extracellular space] | several | - | - | -
Indole transport via proton symport, reversible | H+ [extracellular space] + Indole [extracellular space] ⇌ H+ [cytosol] + Indole [cytosol] | several | - | - | -
Glucuronate transport in via proton symport Indanyl Glucuronide M1 | H+ [extracellular space] + Indanyl Glucuronide M1 [extracellular space] → H+ [cytosol] + Indanyl Glucuronide M1 [cytosol] | several | - | - | -
beta-glucuronidase reaction product export Indinavir | Indinavir [cytosol] → Indinavir [extracellular space] | several | - | - | -
Glucuronate transport in via proton symport Isosorbide 5-Mononitrate 2-Beta-D-Glucuronide | H+ [extracellular space] + Isosorbide 5-Mononitrate 2-Beta-D-Glucuronide [extracellular space] → H+ [cytosol] + Isosorbide 5-Mononitrate 2-Beta-D-Glucuronide [cytosol] | several | - | - | -
beta-glucuronidase reaction product export Isosorbide 5-Mononitrate | Isosorbide 5-Mononitrate [cytosol] → Isosorbide 5-Mononitrate [extracellular space] | several | - | - | -
Glucuronate transport in via proton symport Ketoprofen Glucuronide | H+ [extracellular space] + Ketoprofen Glucuronide [extracellular space] → H+ [cytosol] + Ketoprofen Glucuronide [cytosol] | several | - | - | -
beta-glucuronidase reaction product export Ketoprofen (2-(3-Benzoylphenyl)Propionic Acid) | Ketoprofen (2-(3-Benzoylphenyl)Propionic Acid) [cytosol] → Ketoprofen (2-(3-Benzoylphenyl)Propionic Acid) [extracellular space] | several | - | - | -
Lactulose transport via proton symport | H+ [extracellular space] + Lactulose [extracellular space] ⇌ H+ [cytosol] + Lactulose [cytosol] | several | - | - | -
lactose transport via ABC system (import) | ATP [cytosol] + H2O [cytosol] + Lactose [extracellular space] → ADP [cytosol] + H+ [cytosol] + Lactose [cytosol] + phosphate [cytosol] | several | - | GCWU000342_RS09020 and unknown genes | -
L-leucine reversible transport via proton symport | H+ [extracellular space] + L-leucine [extracellular space] ⇌ H+ [cytosol] + L-leucine [cytosol] | several | - | - | -
beta-glucuronidase reaction product export Losartan-E3174/ losartan-M6 | Losartan-E3174/ losartan-M6 [cytosol] → Losartan-E3174/ losartan-M6 [extracellular space] | several | - | - | -
Glucuronate transport in via proton symport Losartan-N1-glucuronide | H+ [extracellular space] + Losartan-N1-glucuronide [extracellular space] → H+ [cytosol] + Losartan-N1-glucuronide [cytosol] | several | - | - | -
Glucuronate transport in via proton symport Losartan-M4 (glucuronide derivative) | H+ [extracellular space] + Losartan-M4 (glucuronide derivative) [extracellular space] → H+ [cytosol] + Losartan-M4 (glucuronide derivative) [cytosol] | several | - | - | -
Glucuronate transport in via proton symport Losartan-N2-glucuronide / Losartan-M7 | H+ [extracellular space] + Losartan-N2-glucuronide / Losartan-M7 [extracellular space] → H+ [cytosol] + Losartan-N2-glucuronide / Losartan-M7 [cytosol] | several | - | - | -
beta-glucuronidase reaction product export Losartan | Losartan [cytosol] → Losartan [extracellular space] | several | - | - | -
maltohexaose transport via ABC system | ATP [cytosol] + H2O [cytosol] + Maltohexaose [extracellular space] → ADP [cytosol] + H+ [cytosol] + Maltohexaose [cytosol] + phosphate [cytosol] | several | - | GCWU000342_RS01990 or GCWU000342_RS01985 or GCWU000342_RS01995 | -
Maltotriose transport via ABC system | ATP [cytosol] + H2O [cytosol] + maltotriose [extracellular space] → ADP [cytosol] + H+ [cytosol] + maltotriose [cytosol] + phosphate [cytosol] | several | 3.6.3 | GCWU000342_RS01995 and GCWU000342_RS01985 and unknown gene and GCWU000342_RS01990 | -
maltose transport via ABC system | ATP [cytosol] + H2O [cytosol] + Maltose [extracellular space] → ADP [cytosol] + H+ [cytosol] + Maltose [cytosol] + phosphate [cytosol] | several | 3.6.3.19 | (GCWU000342_RS08770 and unknown gene and GCWU000342_RS00385) or GCWU000342_RS06470 or unknown genes and GCWU000342_RS09020) or (GCWU000342_RS01990 and GCWU000342_RS01985 and GCWU000342_RS01995) | -
maltose transport via PEP:Pyr PTS | Maltose [extracellular space] + Phosphoenolpyruvate [cytosol] → Maltose 6-phosphate [cytosol] + Pyruvate [cytosol] | several | - | unknown genes and GCWU000342_RS09605 and unknown gene | -
mannotriose transport via ABC transporter | ATP [cytosol] + H2O [cytosol] + mannotriose (beta-1,4) [extracellular space] → ADP [cytosol] + H+ [cytosol] + mannotriose (beta-1,4) [cytosol] + phosphate [cytosol] | several | - | - | -
D-mannose transport via PEP:Pyr PTS | D-Mannose [extracellular space] + Phosphoenolpyruvate [cytosol] → D-Mannose 6-phosphate [cytosol] + Pyruvate [cytosol] | several | - | unknown genes and GCWU000342_RS09605 | -
Glucuronate transport in via proton symport Midazolam-glucuronide | H+ [extracellular space] + Midazolam-Glucuronide [extracellular space] → H+ [cytosol] + Midazolam-Glucuronide [cytosol] | several | - | - | -
Glucuronate transport in via proton symport Midazolam Glucuronide | H+ [extracellular space] + Midazolam Glucuronide [extracellular space] → H+ [cytosol] + Midazolam Glucuronide [cytosol] | several | - | - | -
beta-glucuronidase reaction product export Midazolam | Midazolam [cytosol] → Midazolam [extracellular space] | several | - | - | -
Melibiose transport in via symport, reversible | H+ [extracellular space] + Melibiose [extracellular space] ⇌ H+ [cytosol] + Melibiose [cytosol] | several | - | GCWU000342_RS02215 or GCWU000342_RS03360 | -
L-methionyl-L-alanine transport via ABC system | ATP [cytosol] + H2O [cytosol] + L-methionyl-L-alanine [extracellular space] → ADP [cytosol] + H+ [cytosol] + L-methionyl-L-alanine [cytosol] + phosphate [cytosol] | several | - | GCWU000342_RS03250 | -
D-methionine transport via ABC system | ATP [cytosol] + H2O [cytosol] + D-Methionine [extracellular space] → ADP [cytosol] + H+ [cytosol] + D-Methionine [cytosol] + phosphate [cytosol] | several | - | unknown gene and GCWU000342_RS09630 and GCWU000342_RS09635 | -
L-methionine S-oxide transport via ABC system | ATP [cytosol] + H2O [cytosol] + L-Methionine Sulfoxide [extracellular space] → ADP [cytosol] + H+ [cytosol] + L-Methionine Sulfoxide [cytosol] + phosphate [cytosol] | several | - | GCWU000342_RS09635 and unknown gene and GCWU000342_RS09630 | -
L-methionine R-oxide transport via ABC system | ATP [cytosol] + H2O [cytosol] + L-methionine-R-sulfoxide [extracellular space] → ADP [cytosol] + H+ [cytosol] + L-methionine-R-sulfoxide [cytosol] + phosphate [cytosol] | several | - | GCWU000342_RS09635 and unknown gene and GCWU000342_RS09630 | -
L-methionine transport via ABC system | ATP [cytosol] + H2O [cytosol] + L-methionine [extracellular space] → ADP [cytosol] + H+ [cytosol] + L-methionine [cytosol] + phosphate [cytosol] | several | - | unknown gene and GCWU000342_RS09630 and GCWU000342_RS09635 | -
Glucuronate transport in via proton symport Misonidazole Glucuronide | H+ [extracellular space] + Misonidazole Glucuronide [extracellular space] → H+ [cytosol] + Misonidazole Glucuronide [cytosol] | several | - | - | -
beta-glucuronidase reaction product export Misonidazole | Misonidazole [cytosol] → Misonidazole [extracellular space] | several | - | - | -
Menaquinone secretion (menaquinone 7) | Menaquinone 7 [extracellular space] → Menaquinone 7 [cytosol] | several | - | - | -
mannitol transport via PEP:Pyr PTS | D-Mannitol [extracellular space] + Phosphoenolpyruvate [cytosol] → D-Mannitol 1-phosphate [cytosol] + Pyruvate [cytosol] | several | - | GCWU000342_RS02790 and GCWU000342_RS02800 and GCWU000342_RS09605 and GCWU000342_RS02800 and unknown gene | -
manganese transport in via proton symport | H+ [extracellular space] + Mn2+ [extracellular space] → H+ [cytosol] + Mn2+ [cytosol] | several | - | - | -
Glucuronate transport in via proton symport Morphine 3-Glucuronide | H+ [extracellular space] + Morphine 3-Glucuronide [extracellular space] → H+ [cytosol] + Morphine 3-Glucuronide [cytosol] | several | - | - | -
Glucuronate transport in via proton symport Morphine 6-Glucuronide | H+ [extracellular space] + Morphine 6-Glucuronide [extracellular space] → H+ [cytosol] + Morphine 6-Glucuronide [cytosol] | several | - | - | -
beta-glucuronidase reaction product export Morphine | Morphine [cytosol] → Morphine [extracellular space] | several | - | - | -
Glucuronate transport in via proton symport Metronidazole Beta-D-Glucuronide | H+ [extracellular space] + Metronidazole Beta-D-Glucuronide [extracellular space] → H+ [cytosol] + Metronidazole Beta-D-Glucuronide [cytosol] | several | - | - | -
beta-glucuronidase reaction product export Metronidazole | Metronidazole [cytosol] → Metronidazole [extracellular space] | several | - | - | -
Nicotinic acid transport by proton symport reversible | H+ [cytosol] + Nicotinate [cytosol] ⇌ H+ [extracellular space] + Nicotinate [extracellular space] | several | - | - | -
Sodium Proton Antiporter (H:Na Is 1:1) | H+ [extracellular space] + Sodium [cytosol] ⇌ H+ [cytosol] + Sodium [extracellular space] | several | - | GCWU000342_RS02555 or (GCWU000342_RS02555 and unknown gene) | -
Transport of Ammonium ion | Ammonium [extracellular space] ⇌ Ammonium [cytosol] | several | 3.2.1.18 | - | -
nitrite transport in via proton symport, reversible | H+ [extracellular space] + Nitrite [extracellular space] ⇌ H+ [cytosol] + Nitrite [cytosol] | several | - | GCWU000342_RS06605 | -
nitrate transport via ABC system | ATP [cytosol] + H2O [cytosol] + Nitrate [extracellular space] → ADP [cytosol] + H+ [cytosol] + Nitrate [cytosol] + phosphate [cytosol] | several | - | GCWU000342_RS00455 | -
Glucuronate transport in via proton symport Nisoldipine (M5) Glucuronide | H+ [extracellular space] + Nisoldipine (M5) Glucuronide [extracellular space] → H+ [cytosol] + Nisoldipine (M5) Glucuronide [cytosol] | several | - | - | -
beta-glucuronidase reaction product export Nisoldipine (M5) | Nisoldipine (M5) [cytosol] → Nisoldipine (M5) [extracellular space] | several | - | - | -
Glucuronate transport in via proton symport Norverapamil Glucuronide | H+ [extracellular space] + Norverapamil Glucuronide [extracellular space] → H+ [cytosol] + Norverapamil Glucuronide [cytosol] | several | - | - | -
beta-glucuronidase reaction product export Norverapamil | Norverapamil [cytosol] → Norverapamil [extracellular space] | several | - | - | -
Glucuronate transport in via proton symport N-Hydroxylated Phenacetin Glucuronide | N-Hydroxylated Phenacetin Glucuronide [extracellular space] + H+ [extracellular space] → N-Hydroxylated Phenacetin Glucuronide [cytosol] + H+ [cytosol] | several | - | - | -
beta-glucuronidase reaction product export N-Hydroxylated Phenacetin | N-Hydroxylated Phenacetin [cytosol] → N-Hydroxylated Phenacetin [extracellular space] | several | - | - | -
O2 transport in via diffusion | O2 [extracellular space] → O2 [cytosol] | several | - | - | -
Glucuronate transport in via proton symport O-Desmethylepigalantamine Glucuronide | H+ [extracellular space] + O-Desmethylepigalantamine Glucuronide [extracellular space] → H+ [cytosol] + O-Desmethylepigalantamine Glucuronide [cytosol] | several | - | - | -
beta-glucuronidase reaction product export O-Desmethylepigalantamine | O-Desmethylepigalantamine [cytosol] → O-Desmethylepigalantamine [extracellular space] | several | - | - | -

Subsystem: Transport, extracellular